One subsystem of EMBL GEMs Staphylococcus gallinarum DSM 20610, a genome-scale metabolic model of Staphylococcus gallinarum DSM 20610: 84 reactions and 103 genes.
The model file names no subsystems; reactions are grouped by the subsystem or pathway that their identifiers have in BiGG, VMH, KEGG or MetaCyc, so a group may be only a fragment of its pathway.

1. 2  hydroxymethyl phenol transport inout via proton symport
   H+ [extracellular space] + 2 Hydroxymethyl phenol [extracellular space] <=> H+ [cytosol] + 2 Hydroxymethyl phenol [cytosol]

2. 2 Phosphoglycolate transport inout via proton symport
   H+ [extracellular space] + 2-Phosphoglycolate [extracellular space] <=> 2-Phosphoglycolate [cytosol] + H+ [cytosol]

3. L arabinitol transport via passive diffusion
   L Arabinitol [extracellular space] <=> L Arabinitol [cytosol]

4. N-Acetyl-D-glucosamine transport via PEP:Pyr PTS
   Phosphoenolpyruvate [cytosol] + N-Acetyl-D-glucosamine [extracellular space] => N-Acetyl-D-glucosamine 6-phosphate [cytosol] + Pyruvate [cytosol]
   Genes: WP_042738413.1

5. Arbutin transport via PEPPyr PTS
   Phosphoenolpyruvate [cytosol] + Arbutin [extracellular space] => Arbutin 6-phosphate [cytosol] + Pyruvate [cytosol]

6. R R  butanediol transport
   R R 2 3 Butanediol [cytosol] <=> R R 2 3 Butanediol [extracellular space]

7. Butanesulfonate transport via ABC system
   ATP [cytosol] + H2O [cytosol] + Butanesulfonate [extracellular space] => ADP [cytosol] + H+ [cytosol] + Phosphate [cytosol] + Butanesulfonate [cytosol]

8. Cadminum transport out via antiport
   Cadmium [cytosol] + H+ [extracellular space] + Potassium [extracellular space] => H+ [cytosol] + Potassium [cytosol] + Cadmium [extracellular space]
   Genes: czrB [WP_042739464_1]

9. Oligo-cellulose (6) transport via ABC system
   ATP [cytosol] + H2O [cytosol] + Cellulose (n=6 repeating units) [extracellular space] => ADP [cytosol] + H+ [cytosol] + Phosphate [cytosol] + Cellulose (n=6 repeating units) [cytosol]

10. Choline transport via ABC system
   ATP [cytosol] + H2O [cytosol] + Choline [extracellular space] => ADP [cytosol] + Choline [cytosol] + H+ [cytosol] + Phosphate [cytosol]
   Genes: (WP_042738194.1 and WP_042738195.1) or (WP_042739231.1 and WP_042739232.1 and WP_042739233.1 and JN168_RS02420 [WP_042739234_1])

11. Citrate transport in via Ca complex
   Calcium [extracellular space] + Citrate [extracellular space] + H+ [extracellular space] => Calcium [cytosol] + Citrate [cytosol] + H+ [cytosol]
   Genes: JN168_RS09950 [WP_042739727_1]

12. Chloride transport via proton antiport (2:1) (periplasm)
   H+ [cytosol] + 2 Chloride [extracellular space] <=> 2 Chloride [cytosol] + H+ [extracellular space]

13. Cobalt transport via ABC system
   ATP [cytosol] + H2O [cytosol] + Co2+ [extracellular space] => ADP [cytosol] + Co2+ [cytosol] + H+ [cytosol] + Phosphate [cytosol]
   Genes: (JN168_RS08805 [WP_042739882_1] and WP_042739883.1) or (WP_042739066.1 and WP_042739067.1 and JN168_RS03580 [WP_042739068_1])

14. L-carnitine transport via ABC system
   ATP [cytosol] + H2O [cytosol] + L-Carnitine [extracellular space] => ADP [cytosol] + L-Carnitine [cytosol] + H+ [cytosol] + Phosphate [cytosol]
   Genes: (WP_042738194.1 and WP_042738195.1) or (WP_042739231.1 and WP_042739232.1 and WP_042739233.1 and JN168_RS02420 [WP_042739234_1])

15. Copper export via ATPase, EC 3.6.3.4
   ATP [cytosol] + Cu2+ [cytosol] + H2O [cytosol] => ADP [cytosol] + H+ [cytosol] + Phosphate [cytosol] + Cu2+ [extracellular space]
   Genes: WP_042740373.1

16. D-alanine transport via proton symport
   D-Alanine [extracellular space] + H+ [extracellular space] <=> D-Alanine [cytosol] + H+ [cytosol]
   Genes: alsT [WP_042738765_1] or JN168_RS03085 [WP_042739361_1] or JN168_RS09435 [WP_042739827_1]

17. Dodecanoate transport via proton symport
   Dodecanoate (n-C12:0) [periplasm] + H+ [periplasm] => Dodecanoate (n-C12:0) [cytosol] + H+ [cytosol]

18. Dipeptide transport via ABC system  cgly
   ATP [cytosol] + H2O [cytosol] + Cys-Gly [extracellular space] => ADP [cytosol] + Cys-Gly [cytosol] + H+ [cytosol] + Phosphate [cytosol]
   Genes: WP_042739806.1 and opp3C [WP_042739807_1] and WP_042739808.1 and JN168_RS09525 [WP_042739810_1]

19. D-serine transport via proton symport
   H+ [extracellular space] + D-Serine [extracellular space] <=> H+ [cytosol] + D-Serine [cytosol]
   Genes: JN168_RS03085 [WP_042739361_1]

20. Ethanolamine transport inout via proton symport
   Ethanolamine [extracellular space] + H+ [extracellular space] => Ethanolamine [cytosol] + H+ [cytosol]
   Genes: WP_042739564.1

21. Iron (II) transport via ABC system
   ATP [cytosol] + H2O [cytosol] + Fe2+ [extracellular space] => ADP [cytosol] + Fe2+ [cytosol] + H+ [cytosol] + Phosphate [cytosol]
   Genes: ychF [WP_042737623_1] or WP_042737707.1

22. Iron  III  dicitrate transport via ABC system
   ATP [cytosol] + H2O [cytosol] + 2 Citrate [extracellular space] + Fe3+ [extracellular space] => ADP [cytosol] + 2 Citrate [cytosol] + Fe3+ [cytosol] + H+ [cytosol] + Phosphate [cytosol]

23. D-fructose transport via PEP:Pyr PTS
   Phosphoenolpyruvate [cytosol] + D-Fructose [extracellular space] => D-Fructose 1-phosphate [cytosol] + Pyruvate [cytosol]
   Genes: JN168_RS10855 [WP_042738174_1]

24. D galactose transport in via proton symport
   D-Galactose [extracellular space] + H+ [extracellular space] => D-Galactose [cytosol] + H+ [cytosol]
   Genes: JN168_RS11660 [WP_042738018_1]

25. D-galacturonate transport via proton symport, reversible
   D-Galacturonate [extracellular space] + H+ [extracellular space] <=> D-Galacturonate [cytosol] + H+ [cytosol]
   Genes: WP_042740288.1 or JN168_RS01335 [WP_042740456_1]

26. D-gluconate transport via proton symport, reversible
   D-Gluconate [extracellular space] + H+ [extracellular space] <=> D-Gluconate [cytosol] + H+ [cytosol]
   Genes: JN168_RS02245 [WP_042740279_1]

27. D-glucose transport via PEP:Pyr PTS
   Phosphoenolpyruvate [cytosol] + D-Glucose [extracellular space] => D-Glucose 6-phosphate [cytosol] + Pyruvate [cytosol]
   Genes: JN168_RS07115 [WP_042738686_1] and WP_042740343.1 and WP_042740443.1

28. D-glucuronate transport via proton symport, reversible
   D-Glucuronate [extracellular space] + H+ [extracellular space] <=> D-Glucuronate [cytosol] + H+ [cytosol]
   Genes: WP_042740288.1 or JN168_RS01335 [WP_042740456_1]

29. L-glutamate transport via ABC system, EC 3.6.3.21
   ATP [cytosol] + H2O [cytosol] + L-Glutamate [extracellular space] => ADP [cytosol] + L-Glutamate [cytosol] + H+ [cytosol] + Phosphate [cytosol]
   Genes: WP_042740002.1 and WP_042740003.1

30. L glutamate transport via proton symport  reversible
   L-Glutamate [extracellular space] + H+ [extracellular space] <=> L-Glutamate [cytosol] + H+ [cytosol]
   Genes: WP_042738277.1 or JN168_RS02700 [WP_042739288_1] or WP_042740014.1

31. Na+/glutamate symport
   L-Glutamate [extracellular space] + Sodium [extracellular space] => L-Glutamate [cytosol] + Sodium [cytosol]
   Genes: JN168_RS12675 [WP_042737599_1] or WP_042740014.1

32. Glycerol 3 phosphate transport in via proton symport
   Glycerol 3-phosphate [extracellular space] + H+ [extracellular space] => Glycerol 3-phosphate [cytosol] + H+ [cytosol]
   Genes: WP_042739440.1

33. Glycine betaine transport via ABC system
   ATP [cytosol] + H2O [cytosol] + Glycine betaine [extracellular space] => ADP [cytosol] + Glycine betaine [cytosol] + H+ [cytosol] + Phosphate [cytosol]
   Genes: (WP_042738194.1 and WP_042738195.1) or (WP_042739231.1 and WP_042739232.1 and WP_042739233.1 and JN168_RS02420 [WP_042739234_1])

34. Glycine betaine transport via proton symport, reversible
   Glycine betaine [extracellular space] + H+ [extracellular space] <=> Glycine betaine [cytosol] + H+ [cytosol]
   Genes: JN168_RS07555 [WP_042738772_1] or WP_042739059.1

35. Glycerol-3-phosphate : phosphate antiporter
   Phosphate [cytosol] + Glycerol 3-phosphate [extracellular space] => Glycerol 3-phosphate [cytosol] + Phosphate [extracellular space]
   Genes: WP_042737741.1

36. Hexadecanoate transport via proton symport
   H+ [periplasm] + Hexadecanoate (n-C16:0) [periplasm] => H+ [cytosol] + Hexadecanoate (n-C16:0) [cytosol]
   Genes: JN168_RS04765 [WP_042739172_1]

37. Hexanesulfonate transport via ABC system
   ATP [cytosol] + H2O [cytosol] + Hexanesulfonate [extracellular space] => ADP [cytosol] + H+ [cytosol] + Phosphate [cytosol] + Hexanesulfonate [cytosol]

38. L histidine reversible transport via proton symport
   H+ [extracellular space] + L-Histidine [extracellular space] <=> H+ [cytosol] + L-Histidine [cytosol]
   Genes: WP_042738031.1

39. Hydroquinone transport inout via proton symport
   H+ [extracellular space] + Hydroquinone [extracellular space] <=> H+ [cytosol] + Hydroquinone [cytosol]

40. L isoleucine reversible transport via proton symport
   H+ [extracellular space] + L-Isoleucine [extracellular space] <=> H+ [cytosol] + L-Isoleucine [cytosol]
   Genes: brnQ [WP_042737562_1] or brnQ3 [WP_042738709_1]

41. Inositol transport in via proton symport
   H+ [extracellular space] + Myo-Inositol [extracellular space] <=> H+ [cytosol] + Myo-Inositol [cytosol]
   Genes: JN168_RS13305 [WP_042737720_1] or JN168_RS11690 [WP_042738013_1]

42. L leucine reversible transport via proton symport
   H+ [extracellular space] + L-Leucine [extracellular space] <=> H+ [cytosol] + L-Leucine [cytosol]
   Genes: brnQ [WP_042737562_1] or brnQ3 [WP_042738709_1]

43. L lysine transport out via proton antiport reversible
   L-Lysine [cytosol] + H+ [extracellular space] => H+ [cytosol] + L-Lysine [extracellular space]
   Genes: JN168_RS12730 [WP_042737609_1] or WP_042738154.1

44. Namalate symporter
   L-Malate [extracellular space] + Sodium [extracellular space] => L-Malate [cytosol] + Sodium [cytosol]
   Genes: JN168_RS13570 [WP_042737768_1]

45. Maltose transport via ABC system, EC 3.6.3.19
   ATP [cytosol] + H2O [cytosol] + Maltose [extracellular space] => ADP [cytosol] + H+ [cytosol] + Maltose [cytosol] + Phosphate [cytosol]

46. D-mannose transport via PEP:Pyr PTS
   Phosphoenolpyruvate [cytosol] + D-Mannose [extracellular space] => D-Mannose 6-phosphate [cytosol] + Pyruvate [cytosol]
   Genes: WP_042740423.1

47. L-methionine transport via ABC system
   ATP [cytosol] + H2O [cytosol] + L-Methionine [extracellular space] => ADP [cytosol] + H+ [cytosol] + L-Methionine [cytosol] + Phosphate [cytosol]
   Genes: (WP_042739598.1 and JN168_RS00850 [WP_042739599_1] and gmpC [WP_042739600_1]) or (JN168_RS09895 [WP_042739738_1] and JN168_RS09890 [WP_042739739_1] and JN168_RS09885 [WP_042739740_1])

48. L methionine S oxide transport via ABC system
   ATP [cytosol] + H2O [cytosol] + L Methionine S oxide [extracellular space] => ADP [cytosol] + H+ [cytosol] + Phosphate [cytosol] + L Methionine S oxide [cytosol]
   Genes: JN168_RS09895 [WP_042739738_1] and JN168_RS09890 [WP_042739739_1] and JN168_RS09885 [WP_042739740_1]

49. L methionine R oxide transport via ABC system
   ATP [cytosol] + H2O [cytosol] + L methionine R oxide [extracellular space] => ADP [cytosol] + H+ [cytosol] + Phosphate [cytosol] + L methionine R oxide [cytosol]
   Genes: JN168_RS09895 [WP_042739738_1] and JN168_RS09890 [WP_042739739_1] and JN168_RS09885 [WP_042739740_1]

50. Magnesium transport via ABC system, EC 3.6.3.2
   ATP [cytosol] + H2O [cytosol] + Magnesium [extracellular space] => ADP [cytosol] + H+ [cytosol] + Magnesium [cytosol] + Phosphate [cytosol]
   Genes: JN168_RS02720 [WP_042739292_1]

51. Magnesium transport in/out via permease (no H+)
   Magnesium [extracellular space] => Magnesium [cytosol]
   Genes: WP_042739331.1 or mgtE [WP_042739823_1]

52. Manganese transport via ABC system, EC 3.6.3.35
   ATP [cytosol] + H2O [cytosol] + Mn2+ [extracellular space] => ADP [cytosol] + H+ [cytosol] + Mn2+ [cytosol] + Phosphate [cytosol]
   Genes: WP_042739262.1 or (JN168_RS06525 [WP_042738576_1] and JN168_RS06530 [WP_042738577_1]) or (mntC [WP_042738111_1] and JN168_RS11185 [WP_042738112_1] and JN168_RS11180 [WP_042738113_1])

53. Mannitol transport via PEP:Pyr PTS
   Phosphoenolpyruvate [cytosol] + D-Mannitol [extracellular space] => D-Mannitol 1-phosphate [cytosol] + Pyruvate [cytosol]
   Genes: JN168_RS03815 [WP_042739455_1] and WP_042739457.1

54. Manganese transport in via proton symport
   H+ [extracellular space] + Mn2+ [extracellular space] => H+ [cytosol] + Mn2+ [cytosol]
   Genes: JN168_RS11655 [WP_042738019_1] or WP_042738985.1

55. Molybdate transport via ABC system, EC 3.6.3.29
   ATP [cytosol] + H2O [cytosol] + Molybdate [extracellular space] => ADP [cytosol] + H+ [cytosol] + Molybdate [cytosol] + Phosphate [cytosol]
   Genes: JN168_RS03300 [WP_042739111_1] and modB [WP_042739112_1] and modA [WP_042739113_1]

56. Methanesulfonate transport via ABC system
   ATP [cytosol] + H2O [cytosol] + Methanesulfonate [extracellular space] => ADP [cytosol] + H+ [cytosol] + Methanesulfonate [cytosol] + Phosphate [cytosol]

57. Sodium proton antiporter (H:NA is 2)
   Sodium [cytosol] + 2 H+ [extracellular space] => 2 H+ [cytosol] + Sodium [extracellular space]
   Genes: JN168_RS11195 [WP_042738110_1] or WP_042739249.1 or JN168_RS09735 [WP_042739770_1]

58. Octadecanoate transport via proton symport
   H+ [periplasm] + Octadecanoate (n-C18:0) [periplasm] => H+ [cytosol] + Octadecanoate (n-C18:0) [cytosol]

59. Octadecenoate transport via proton symport
   H+ [periplasm] + Octadecenoate (n-C18:1) [periplasm] => H+ [cytosol] + Octadecenoate (n-C18:1) [cytosol]

60. Phosphate transport via ABC system, EC 3.6.3.27
   ATP [cytosol] + H2O [cytosol] + Phosphate [extracellular space] => ADP [cytosol] + H+ [cytosol] + 2 Phosphate [cytosol]
   Genes: WP_042738727.1 and pstC [WP_042738728_1] and WP_042738729.1 and pstB [WP_042738730_1]

61. L-proline transport via ABC system
   ATP [cytosol] + H2O [cytosol] + L-Proline [extracellular space] => ADP [cytosol] + H+ [cytosol] + Phosphate [cytosol] + L-Proline [cytosol]
   Genes: (WP_042738194.1 and WP_042738195.1) or (WP_042739231.1 and WP_042739232.1 and WP_042739233.1 and JN168_RS02420 [WP_042739234_1])

62. Raffinose transport in via proton symport
   H+ [extracellular space] + Raffinose [extracellular space] => H+ [cytosol] + Raffinose [cytosol]

63. Riboflavin transport in via proton symport
   H+ [extracellular space] + Riboflavin [extracellular space] => H+ [cytosol] + Riboflavin [cytosol]
   Genes: JN168_RS06840 [WP_042738633_1]

64. L serine reversible transport via proton symport
   H+ [extracellular space] + L-Serine [extracellular space] <=> H+ [cytosol] + L-Serine [cytosol]
   Genes: JN168_RS03085 [WP_042739361_1]

65. Sulfate transport in via proton symport
   H+ [extracellular space] + Sulfate [extracellular space] => H+ [cytosol] + Sulfate [cytosol]
   Genes: JN168_RS01760 [WP_042740372_1]

66. Spermidine transport via ABC system, EC 3.6.3.31
   ATP [cytosol] + H2O [cytosol] + Spermidine [extracellular space] => ADP [cytosol] + H+ [cytosol] + Phosphate [cytosol] + Spermidine [cytosol]
   Genes: JN168_RS08670 [WP_042738987_1] and JN168_RS08675 [WP_042738988_1] and WP_042738989.1 and JN168_RS08685 [WP_042738990_1]

67. Sulfur diffusion
   Sulfur [extracellular space] <=> Sulfur [cytosol]
   Genes: none (spontaneous)

68. Sucrose transport via PEP:Pyr PTS
   Phosphoenolpyruvate [cytosol] + Sucrose [extracellular space] => Pyruvate [cytosol] + Sucrose 6-phosphate [cytosol]
   Genes: WP_042739291.1 or (WP_042739148.1 and JN168_RS08770 [WP_042739888_1] and WP_042739889.1)

69. Taurine transport via ABC system, EC 3.6.3.36
   ATP [cytosol] + H2O [cytosol] + Taurine [extracellular space] => ADP [cytosol] + H+ [cytosol] + Phosphate [cytosol] + Taurine [cytosol]

70. Thiamine transport via ABC system
   ATP [cytosol] + H2O [cytosol] + Thiamin [extracellular space] => ADP [cytosol] + H+ [cytosol] + Phosphate [cytosol] + Thiamin [cytosol]

71. L threonine reversible transport via proton symport
   H+ [extracellular space] + L-Threonine [extracellular space] <=> H+ [cytosol] + L-Threonine [cytosol]
   Genes: WP_042738070.1

72. Tetradecanoate transport via proton symport
   H+ [periplasm] + Tetradecanoate (n-C14:0) [periplasm] => H+ [cytosol] + Tetradecanoate (n-C14:0) [cytosol]

73. Uracil transport in via proton symport
   H+ [extracellular space] + Uracil [extracellular space] => H+ [cytosol] + Uracil [cytosol]
   Genes: JN168_RS08290 [WP_042738916_1]

74. L valine reversible transport via proton symport
   H+ [extracellular space] + L-Valine [extracellular space] <=> H+ [cytosol] + L-Valine [cytosol]
   Genes: brnQ [WP_042737562_1] or brnQ3 [WP_042738709_1]

75. Xanthine transport in via proton symport
   H+ [extracellular space] + Xanthine [extracellular space] => H+ [cytosol] + Xanthine [cytosol]
   Genes: pbuX [WP_042737594_1]

76. D-xylose transport in via proton symport
   H+ [extracellular space] + D-Xylose [extracellular space] => H+ [cytosol] + D-Xylose [cytosol]
   Genes: glcP [WP_042737659_1] or xylE [WP_042740490_1]

77. Formate transport in via proton symport
   Formate [extracellular space] + H+ [extracellular space] => Formate [cytosol] + H+ [cytosol]
   Genes: JN168_RS03080 [WP_042739360_1]

78. Formate transport out via proton antiport
   Formate [cytosol] + H+ [extracellular space] => H+ [cytosol] + Formate [extracellular space]
   Genes: JN168_RS03080 [WP_042739360_1]

79. Nitrite transport in via proton symport, reversible
   H+ [extracellular space] + Nitrite [extracellular space] <=> H+ [cytosol] + Nitrite [cytosol]
   Genes: JN168_RS03080 [WP_042739360_1]

80. Nitrate transport in via nitrite antiport
   Nitrite [cytosol] + Nitrate [extracellular space] => Nitrate [cytosol] + Nitrite [extracellular space]
   Genes: WP_042739283.1

81. D-ribose transport via ABC system, EC 3.6.3.17
   ATP [cytosol] + H2O [cytosol] + D-Ribose [extracellular space] => ADP [cytosol] + H+ [cytosol] + Phosphate [cytosol] + D-Ribose [cytosol]
   Genes: JN168_RS07475 [WP_042738756_1] and WP_042738757.1 and WP_042738758.1 and rbsD [WP_042738759_1]

82. D ribose transport out via ABC system
   ATP [cytosol] + H2O [cytosol] + D-Ribose [cytosol] => ADP [cytosol] + H+ [cytosol] + Phosphate [cytosol] + D-Ribose [extracellular space]
   Genes: JN168_RS07475 [WP_042738756_1] and WP_042738757.1 and WP_042738758.1 and rbsD [WP_042738759_1]

83. Zinc transport out via antiport
   Zinc [cytosol] + H+ [extracellular space] + Potassium [extracellular space] => H+ [cytosol] + Potassium [cytosol] + Zinc [extracellular space]
   Genes: czrB [WP_042739464_1]

84. Zinc transport via ABC system, EC 3.6.3.5
   ATP [cytosol] + H2O [cytosol] + Zinc [extracellular space] => ADP [cytosol] + H+ [cytosol] + Phosphate [cytosol] + Zinc [cytosol]
   Genes: WP_042739262.1 or (JN168_RS06525 [WP_042738576_1] and JN168_RS06530 [WP_042738577_1]) or (mntC [WP_042738111_1] and JN168_RS11185 [WP_042738112_1] and JN168_RS11180 [WP_042738113_1])

Subsystem: Transport